Organism: Streptococcus massiliensis. Proteins placed by automatic annotation (unreviewed entries).

Sub-pathway: carbamoyl phosphate from L-arginine
Step 1 of 2: arginine deiminase (EC 3.5.3.6). Genes: arcA (NCTC13765_01326, A0A380L0T3)
  L-arginine + H2O = L-citrulline + NH4(+) [RHEA:19597]

Pathway: L-arginine degradation via ADI pathway (amino-acid degradation) in Streptococcus massiliensis.
